A KEGG organism pathway
Organism: Zophobihabitans entericus (Prokaryotes > Bacteria > other Gammaproteobacteria > Zophobihabitans)
Derived from the reference map by orthology, which does not show that the pathway is active here.

## Reaction sequence 1 (genes listed for only part of it)
Step 1: GTP => Formamidopyrimidine nucleoside triphosphate. GTP + H2O <=> Formamidopyrimidine nucleoside triphosphate (R00428, EC 3.5.4.16). Catalysed by GTP cyclohydrolase IA: folE (IPMB12_11280).
Step 2: Formamidopyrimidine nucleoside triphosphate => 2,5-Diaminopyrimidine nucleoside triphosphate. Formamidopyrimidine nucleoside triphosphate + H2O <=> 2,5-Diaminopyrimidine nucleoside triphosphate + Formate (R05046, EC 3.5.4.16). Catalysed by GTP cyclohydrolase IA: folE.
Step 3: 2,5-Diaminopyrimidine nucleoside triphosphate <=> 2,5-Diamino-6-(5'-triphosphoryl-3',4'-trihydroxy-2'-oxopentyl)-amino-4-oxopyrimidine (R05048, EC 3.5.4.16). Catalysed by GTP cyclohydrolase IA: folE.
Step 4: 2,5-Diamino-6-(5'-triphosphoryl-3',4'-trihydroxy-2'-oxopentyl)-amino-4-oxopyrimidine => 7,8-Dihydroneopterin 3'-triphosphate. 7,8-Dihydroneopterin 3'-triphosphate + H2O <=> 2,5-Diamino-6-(5'-triphosphoryl-3',4'-trihydroxy-2'-oxopentyl)-amino-4-oxopyrimidine (R04639, EC 3.5.4.16). Catalysed by GTP cyclohydrolase IA: folE.
Step 5: 7,8-Dihydroneopterin 3'-triphosphate => Dihydroneopterin phosphate. 7,8-Dihydroneopterin 3'-triphosphate + H2O <=> Dihydroneopterin phosphate + Diphosphate (R04638, EC 3.6.1.67). Catalysed by dihydroneopterin triphosphate diphosphatase: nudB (IPMB12_05975).
Step 6: Dihydroneopterin phosphate => 7,8-Dihydroneopterin. Reaction R04621. No gene is listed for this step.
Step 7: 7,8-Dihydroneopterin => 6-(Hydroxymethyl)-7,8-dihydropterin. 7,8-Dihydroneopterin <=> Glycolaldehyde + 6-(Hydroxymethyl)-7,8-dihydropterin (R03504, EC 4.1.2.25). Catalysed by 7,8-dihydroneopterin aldolase/epimerase/oxygenase: folB (IPMB12_09945).
Step 8: 6-(Hydroxymethyl)-7,8-dihydropterin => 6-Hydroxymethyl-7,8-dihydropterin diphosphate. ATP + 6-(Hydroxymethyl)-7,8-dihydropterin <=> AMP + 6-Hydroxymethyl-7,8-dihydropterin diphosphate (R03503, EC 2.7.6.3). Catalysed by 2-amino-4-hydroxy-6-hydroxymethyldihydropteridine diphosphokinase: folK (IPMB12_03620).
Step 9: From the product of step 7: 6-(Hydroxymethyl)-7,8-dihydropterin => Dihydropteroate. 6-(Hydroxymethyl)-7,8-dihydropterin + 4-Aminobenzoate <=> Dihydropteroate + H2O (R03066, EC 2.5.1.15). Catalysed by dihydropteroate synthase: folP (IPMB12_02840).
Step 10: From the product of step 8: 6-Hydroxymethyl-7,8-dihydropterin diphosphate => Dihydropteroate. 6-Hydroxymethyl-7,8-dihydropterin diphosphate + 4-Aminobenzoate <=> Diphosphate + Dihydropteroate (R03067, EC 2.5.1.15). Catalysed by dihydropteroate synthase: folP.
Step 11: Dihydropteroate => Dihydrofolate. ATP + Dihydropteroate + L-Glutamate <=> ADP + Orthophosphate + Dihydrofolate (R02237, EC 6.3.2.12, 6.3.2.17). Catalysed by dihydrofolate synthase / folylpolyglutamate synthase: folC (IPMB12_02410).
Step 12: Dihydrofolate <=> Tetrahydrofolate. Tetrahydrofolate + NAD+ <=> Dihydrofolate + NADH + H+ (R00936, EC 1.5.1.3). Catalysed by dihydrofolate reductase: folA (IPMB12_00875). Alternatively: Tetrahydrofolate + NADP+ <=> Dihydrofolate + NADPH + H+ (R00939, EC 1.5.1.3). Catalysed by dihydrofolate reductase: folA.

## Reaction sequence 2
Step 1: GTP => (8S)-3',8-Cyclo-7,8-dihydroguanosine 5'-triphosphate. GTP + S-Adenosyl-L-methionine + Reduced acceptor <=> (8S)-3',8-Cyclo-7,8-dihydroguanosine 5'-triphosphate + 5'-Deoxyadenosine + L-Methionine + Acceptor (R09394, EC 4.1.99.22). Catalysed by GTP 3',8-cyclase: moaA (IPMB12_03605).
Step 2: (8S)-3',8-Cyclo-7,8-dihydroguanosine 5'-triphosphate => Precursor Z. (8S)-3',8-Cyclo-7,8-dihydroguanosine 5'-triphosphate + H2O <=> Precursor Z + Diphosphate (R11372, EC 4.6.1.17). Catalysed by cyclic pyranopterin monophosphate synthase: moaC (IPMB12_08845).
Step 3: Precursor Z => Molybdopterin. Precursor Z + 2 Thiocarboxy-[sulfur-carrier protein] <=> Molybdopterin + 2 Sulfur-carrier protein (R09395, EC 2.8.1.12). Catalysed by molybdopterin synthase catalytic subunit: moaE (IPMB12_08855).
Step 4: Molybdopterin => Adenylated molybdopterin. ATP + Molybdopterin <=> Diphosphate + Adenylated molybdopterin (R09726, EC 2.7.7.75). Catalysed by molybdopterin adenylyltransferase: mog (IPMB12_11845).
Step 5: Adenylated molybdopterin => Molybdoenzyme molybdenum cofactor. Adenylated molybdopterin + Molybdate <=> Molybdoenzyme molybdenum cofactor + AMP + H2O (R09735, EC 2.10.1.1). Catalysed by molybdopterin molybdotransferase: moeA (IPMB12_09820).

## Reaction sequence 3 (genes listed for only part of it)
Step 1: GTP => Formamidopyrimidine nucleoside triphosphate. Reaction R00428 (folE), as in step 1 of reaction sequence 1.
Step 2: Formamidopyrimidine nucleoside triphosphate => 2,5-Diaminopyrimidine nucleoside triphosphate. Reaction R05046 (folE), as in step 2 of reaction sequence 1.
Step 3: 2,5-Diaminopyrimidine nucleoside triphosphate => 2,5-Diamino-6-(5'-triphosphoryl-3',4'-trihydroxy-2'-oxopentyl)-amino-4-oxopyrimidine. Reaction R05048 (folE), as in step 3 of reaction sequence 1.
Step 4: 2,5-Diamino-6-(5'-triphosphoryl-3',4'-trihydroxy-2'-oxopentyl)-amino-4-oxopyrimidine => 7,8-Dihydroneopterin 3'-triphosphate. Reaction R04639 (folE), as in step 4 of reaction sequence 1.
Step 5: 7,8-Dihydroneopterin 3'-triphosphate => 6-Carboxy-5,6,7,8-tetrahydropterin. Reaction R09959. No gene is listed for this step.
Step 6: 6-Carboxy-5,6,7,8-tetrahydropterin => 7-Carboxy-7-carbaguanine. Reaction R10002. No gene is listed for this step.
Step 7: 7-Carboxy-7-carbaguanine => 7-Cyano-7-carbaguanine. 2 ATP + Ammonia + 7-Carboxy-7-carbaguanine <=> 2 AMP + 2 Diphosphate + 7-Cyano-7-carbaguanine (R09978, EC 6.3.4.20). Catalysed by 7-cyano-7-deazaguanine synthase: queC (IPMB12_05415).
Step 8: 7-Cyano-7-carbaguanine => 7-Aminomethyl-7-carbaguanine. 7-Aminomethyl-7-carbaguanine + 2 NADP+ <=> 7-Cyano-7-carbaguanine + 2 NADPH + 2 H+ (R07605, EC 1.7.1.13). Catalysed by 7-cyano-7-deazaguanine reductase: queF (IPMB12_05410).

## Further reactions
* GTP => 2,5-Diamino-6-(5-phospho-D-ribosylamino)pyrimidin-4(3H)-one. GTP + 4 H2O <=> Formate + 2,5-Diamino-6-(5-phospho-D-ribosylamino)pyrimidin-4(3H)-one + 2 Orthophosphate (R00425, EC 3.5.4.25). Catalysed by GTP cyclohydrolase II: ribA (IPMB12_05595).
* 7,8-Dihydroneopterin => 7,8-Dihydroxanthopterin. 7,8-Dihydroneopterin + Oxygen <=> 7,8-Dihydroxanthopterin + Formate + Glycolaldehyde (R11037, EC 1.13.11.81). Catalysed by 7,8-dihydroneopterin aldolase/epimerase/oxygenase: folB.
* 7,8-Dihydroneopterin <=> 7,8-Dihydromonapterin (R11073, EC 5.1.99.8). Catalysed by 7,8-dihydroneopterin aldolase/epimerase/oxygenase: folB.
* Dihydrofolate <=> Folate. Dihydrofolate + NAD+ <=> Folate + NADH + H+ (R02235, EC 1.5.1.3). Catalysed by dihydrofolate reductase: folA.
* Folate => Tetrahydrofolate. Tetrahydrofolate + 2 NAD+ <=> Folate + 2 NADH + 2 H+ (R00937, EC 1.5.1.3). Catalysed by dihydrofolate reductase: folA.
* Tetrahydrofolate <=> THF-L-glutamate. ATP + Tetrahydrofolate + L-Glutamate <=> ADP + Orthophosphate + THF-L-glutamate (R00942, EC 6.3.2.17). Catalysed by dihydrofolate synthase / folylpolyglutamate synthase: folC.
* Folate => Tetrahydrofolate. Tetrahydrofolate + 2 NADP+ <=> Folate + 2 NADPH + 2 H+ (R00940, EC 1.5.1.3). Catalysed by dihydrofolate reductase: folA.
* Dihydrofolate <=> Folate. Dihydrofolate + NADP+ <=> Folate + NADPH + H+ (R02236, EC 1.5.1.3). Catalysed by dihydrofolate reductase: folA.
* 7,8-Dihydrobiopterin => Tetrahydrobiopterin. Tetrahydrobiopterin + NADP+ <=> 7,8-Dihydrobiopterin + NADPH + H+ (R11765, EC 1.5.1.3). Catalysed by dihydrofolate reductase: folA.
* Molybdoenzyme molybdenum cofactor => Guanylyl molybdenum cofactor. Molybdoenzyme molybdenum cofactor + GTP <=> Guanylyl molybdenum cofactor + Diphosphate (R11581, EC 2.7.7.77). Catalysed by molybdenum cofactor guanylyltransferase: mobA (IPMB12_01600).
* THF-polyglutamate <=> THF-polyglutamate. ATP + THF-polyglutamate(n) + L-Glutamate <=> ADP + Orthophosphate + THF-polyglutamate(n+1) (R04241, EC 6.3.2.17). Catalysed by dihydrofolate synthase / folylpolyglutamate synthase: folC.

The pathway described above: Folate biosynthesis - Zophobihabitans entericus
KEGG pathway orb00790
Class: Metabolism > Metabolism of cofactors and vitamins

## Modules complete in this genome
* Tetrahydrofolate biosynthesis, GTP => THF (M00126)
* Molybdenum cofactor biosynthesis, GTP => molybdenum cofactor (M00880)
